acyl-[acyl-carrier protein] thioesterase pathway

Organism: Catharanthus roseus
Source: CroseusCyc enzyme list, placed on PMN pathways by enzyme name (computationally predicted pathway/genome database)

Reactions in order:
1. an acyl-[acyl-carrier protein] + H2O => a fatty acid + a soluble [acyl-carrier protein] + H+ (EC 3.1.2.14; RXN-7902)
   enzyme: acyl-[acp] thioesterase, encoded by CRO_140520, CRO_119316, CRO_130384

Genes (3): CRO_140520, CRO_119316, CRO_130384

Identifier: PWY-5142
Synonyms: acyl-ACP thioesterase pathway; acyl-[acp] thioesterase pathway
Pathway class: Fatty Acid and Lipid Biosynthesis
Linked pathways: a fatty acid -> long-chain fatty acid activation
Evidence in the reference record: computational

Summary (from the reference record of this pathway):
Acyl-ACP thioesterase releases free fatty acids from Acyl-ACPs, synthesized from de novo fatty acid biosynthesis (see fatty acid elongation -- saturated). The reaction terminates fatty acid biosynthesis. In plants, fatty acid biosynthesis occurs in the plastid and thus requires plastid-localized acyl-ACP thioesterases. The main products of acyl-ACP thioesterase are oleate (C18:0) and to a lesser extent palmitate (C16:0) in the vegetative tissues of all plants. The released free fatty acids are re-esterified to coenzyme A in the plastid envelope and exported out of plastid. There are two isoforms of acyl-ACP thioesterase, FatA and FatB. Substrate specificity of these isoforms determines the chain length and level of saturated fatty acids in plants. The highest activity of FatA is with C18:1-ACP. FatA has very low activities towards other acyl-ACPs when compared with C18:1-ACP. FatB has highest activity with C16:0-ACP. It also has significant high activity with C18:1-ACP, followed by C18:0-ACP and C16:1-ACP. Kinetics studies of FatA and FatB indicate that their substrate specificities with different acyl-ACPs came from the Kcat values, rather than from Km. Km values of the two isoforms with different substrates are similar, in the micromolar order. Domain swapping of FatA and FatB indicates the N-terminus of the isoforms determines their substrate specificities[PMID 12061798]. For those plants which predominantly accumulate medium-chain length saturated fatty acids in seeds, they evolved with specialized FatB and/or FatA thioesterases[PMID 11337402]. For example, laurate (12:0) is the predominant seed oil in coconut. Correspondingly, the medium-chain specific acyl-ACP thioesterase activity was detected in coconut seeds.
